Cellular respiration > glycolysis > plastidial glycolysis > phosphoglycerate kinase
Arabidopsis thaliana, MapMan bin assignment (Mercator4 X4, Ensembl Plants 39)

Identifier: 2.1.2.5
Parent bin: Cellular respiration > glycolysis > plastidial glycolysis

Genes assigned to this bin (2):
- AT1G56190 (Phosphoglycerate kinase family protein)
- PGK1 (phosphoglycerate kinase 1)
